Mismatch repair - Paenibacillus nuruki
KEGG pathway pnk03430
Organism: Paenibacillus nuruki (Prokaryotes > Bacteria > Bacilli > Paenibacillus)
Derived from the reference map by orthology, which does not show that the pathway is active here.
Class: Genetic Information Processing > Replication and repair

[Genes]
  mutS (AASFL403_05965): DNA mismatch repair protein MutS [K03555]
  mutS2 (AASFL403_12630): endonuclease MutS2 [K07456]
  mutL (AASFL403_05970): DNA mismatch repair endonuclease MutL [K03572]
  AASFL403_02105: DNA helicase [K03657; EC 5.6.2.4]
  AASFL403_10680: DNA helicase [K03657; EC 5.6.2.4]
  AASFL403_16775: DNA helicase [K03657; EC 5.6.2.4]
  pcrA (AASFL403_22210): ATP-dependent DNA helicase PcrA [K03657; EC 5.6.2.4]
  xseA (AASFL403_04535): exodeoxyribonuclease VII large subunit [K03601; EC 3.1.11.6]
  xseB (AASFL403_04540): exodeoxyribonuclease VII small subunit [K03602; EC 3.1.11.6]
  recJ (AASFL403_02045): single-stranded-DNA-specific exonuclease RecJ [K07462; EC 3.1.-.-]
  ssb (AASFL403_19005): Single-stranded DNA-binding protein [K03111]
  AASFL403_11620: DNA polymerase III subunit alpha [K02337; EC 2.7.7.7]
  AASFL403_09955: PolC-type DNA polymerase III [K03763; EC 2.7.7.7]
  dnaN (AASFL403_18910): DNA polymerase III subunit beta [K02338; EC 2.7.7.7]
  dnaX (AASFL403_18410): DNA polymerase III subunit gamma/tau [K02343; EC 2.7.7.7]
  holA (AASFL403_03350): DNA polymerase III subunit delta [K02340; EC 2.7.7.7]
  AASFL403_18830: DNA polymerase III subunit delta' [K02341; EC 2.7.7.7]
  AASFL403_11075: DNA-directed DNA polymerase [K02342; EC 2.7.7.7]
  AASFL403_11670: DNA-directed DNA polymerase [K02342; EC 2.7.7.7]
  ligA (AASFL403_22215): NAD-dependent DNA ligase LigA [K01972; EC 6.5.1.2]
